Organism: Thalictrum thalictroides. Proteins placed by automatic annotation (unreviewed entries).

Sub-pathway: (S)-dihydroorotate from bicarbonate
Step 1 of 3: carbamoyl-phosphate synthase (ammonia) (EC 6.3.4.16). Genes: FRX31_027578 (A0A7J6VCJ5), FRX31_014147 (A0A7J6WH77)
  hydrogencarbonate + NH4(+) + 2 ATP = carbamoyl phosphate + 2 ADP + phosphate + 2 H(+) [RHEA:18029]
Step 2 of 3: aspartate carbamoyltransferase (EC 2.1.3.2). Genes: FRX31_008300 (A0A7J6WXD7)
  carbamoyl phosphate + L-aspartate = N-carbamoyl-L-aspartate + phosphate + H(+) [RHEA:20013]
Step 3 of 3: dihydroorotase (EC 3.5.2.3). Genes: FRX31_005224 (A0A7J6X693)
  (S)-dihydroorotate + H2O = N-carbamoyl-L-aspartate + H(+) [RHEA:24296]

Sub-pathway: orotate from (S)-dihydroorotate (quinone route)
Step 1 of 1: dihydroorotate dehydrogenase (quinone) (EC 1.3.5.2). Genes: FRX31_021506 (A0A7J6VUX7)
  (S)-dihydroorotate + a quinone = orotate + a quinol [RHEA:30187]

Sub-pathway: UMP from orotate
Step 2 of 2: orotidine-5'-phosphate decarboxylase (EC 4.1.1.23); orotate phosphoribosyltransferase (EC 2.4.2.10). Genes: FRX31_006017 (A0A7J6X7S1)
  orotidine 5'-phosphate + H(+) = UMP + CO2 [RHEA:11596]
  orotidine 5'-phosphate + diphosphate = orotate + 5-phospho-alpha-D-ribose 1-diphosphate [RHEA:10380]

Not placed at a step:
Other members. Genes: FRX31_007932 (A0A7J6X275)

Pathway: UMP biosynthesis via de novo pathway (pyrimidine metabolism) in Thalictrum thalictroides.
